S-adenosyl-L-methionine biosynthesis in Lactobacillus helveticus CIRM-BIA 953

Class: Amino-acid biosynthesis. Proteins placed by automatic annotation (unreviewed entries).

Sub-pathway: S-adenosyl-L-methionine from L-methionine
Step 1 of 1: methionine adenosyltransferase (EC 2.5.1.6). Genes: metK (LHCIRMBIA953_00654, U4QGK1)
  L-methionine + ATP + H2O = S-adenosyl-L-methionine + phosphate + diphosphate [RHEA:21080]
